AMP biosynthesis via de novo pathway in Sulfurimonas denitrificans DSM 1251

Class: Purine metabolism. Proteins placed by automatic annotation (unreviewed entries).

Sub-pathway: AMP from IMP
Step 2 of 2: adenylosuccinate lyase (EC 4.3.2.2). Genes: Suden_2095 (Q30NR2)
  N(6)-(1,2-dicarboxyethyl)-AMP = fumarate + AMP [RHEA:16853]
  (2S)-2-[5-amino-1-(5-phospho-beta-D-ribosyl)imidazole-4-carboxamido]succinate = 5-amino-1-(5-phospho-beta-D-ribosyl)imidazole-4-carboxamide + fumarate [RHEA:23920]
